Various types of N-glycan biosynthesis - Emiliania huxleyi
KEGG pathway ehx00513
Organism: Emiliania huxleyi (Eukaryotes > Protists > other Eukaryota > Haptophyta)
The steps and any description are KEGG's general ones. This genome's genes are matched to them by orthology.
Class: Metabolism > Glycan biosynthesis and metabolism

## Reactions
* (Glc)3 (GlcNAc)2 (Man)9 (PP-Dol)1 + Protein asparagine => Dolichyl diphosphate + (Glc)3 (GlcNAc)2 (Man)9 (Asn)1. Protein asparagine + G00008 <=> Dolichyl diphosphate + G00009 (R05976, EC 2.4.99.18). Catalysed by dolichyl-diphosphooligosaccharide---protein glycosyltransferase: EMIHUDRAFT_249590, EMIHUDRAFT_469383, EMIHUDRAFT_521952.
* (GlcNAc)2 (Man)9 (Asn)1 => (GlcNAc)2 (Man)8 (Asn)1. H2O + G00011 <=> D-Mannose + G10694 (R06722, EC 3.2.1.209). Catalysed by endoplasmic reticulum Man9GlcNAc2 1,2-alpha-mannosidase: EMIHUDRAFT_455715, EMIHUDRAFT_464075, EMIHUDRAFT_64898, EMIHUDRAFT_76998.
* (GlcNAc)2 (Man)8 (Asn)1 => (GlcNAc)2 (Man)5 (Asn)1. G10694 + 3 H2O <=> G00012 + 3 D-Mannose (R12479, EC 3.2.1.113). Catalysed by mannosyl-oligosaccharide alpha-1,2-mannosidase: EMIHUDRAFT_447984.
* (GlcNAc)2 (Man)5 (Asn)1 => (GlcNAc)3 (Man)5 (Asn)1. UDP-N-acetyl-D-glucosamine + G00012 <=> UDP + G00013 (R05983, EC 2.4.1.101). Catalysed by alpha-1,3-mannosyl-glycoprotein beta-1,2-N-acetylglucosaminyltransferase: EMIHUDRAFT_252190, EMIHUDRAFT_451362, EMIHUDRAFT_452664, GLT1 (EMIHUDRAFT_460566).
* UDP-N-acetyl-D-glucosamine + N-Acetyl-D-glucosaminyldiphosphodolichol <=> UDP + N,N'-Chitobiosyldiphosphodolichol (R05970, EC 2.4.1.141). Catalysed by beta-1,4-N-acetylglucosaminyltransferase: EMIHUDRAFT_316977.
* G00005 + GDP-D-mannose <=> G10526 + GDP (R06127, EC 2.4.1.131). Catalysed by alpha-1,2-mannosyltransferase: EMIHUDRAFT_228113, EMIHUDRAFT_229831.
* G10526 + GDP-D-mannose <=> G00006 + GDP (R06128, EC 2.4.1.131). Catalysed by alpha-1,2-mannosyltransferase: EMIHUDRAFT_228113, EMIHUDRAFT_229831.
* Dolichyl phosphate D-mannose + G00006 <=> Dolichyl phosphate + G10595 (R06258, EC 2.4.1.258). Catalysed by alpha-1,3-mannosyltransferase: ALG3-1 (EMIHUDRAFT_426313), ALG3-2 (EMIHUDRAFT_521974).
* Dolichyl phosphate D-mannose + G10596 <=> Dolichyl phosphate + G10597 (R06260, EC 2.4.1.260). Catalysed by alpha-1,6-mannosyltransferase: EMIHUDRAFT_454648.
* Dolichyl phosphate D-mannose + G10597 <=> Dolichyl phosphate + G00007 (R06261, EC 2.4.1.261). Catalysed by alpha-1,2-mannosyltransferase: EMIHUDRAFT_448702.

## Interactions and regulation (reference wiring, genes placed by orthology)
* Key: -> activation, -| inhibition, => induced expression, =| repressed expression, --- binding, -+- dissociation, ..> indirect effect, -/- lost interaction, ... state change.
* EMIHUDRAFT_455715 [MAN1B] group (EMIHUDRAFT_455715 [MAN1B], EMIHUDRAFT_464075 [MAN1B], EMIHUDRAFT_64898 [MAN1B], EMIHUDRAFT_76998 [MAN1B]) is linked to EMIHUDRAFT_447984 [MAN1A_C] (relation type not given)
* EMIHUDRAFT_447984 [MAN1A_C] is linked to GLT1 group (GLT1, EMIHUDRAFT_252190 [MGAT1], EMIHUDRAFT_451362 [MGAT1], EMIHUDRAFT_452664 [MGAT1]) (relation type not given)

## Other genes on the map
* EMIHUDRAFT_237396: hypothetical protein [K12373; EC 3.2.1.52]
* EMIHUDRAFT_238482: hypothetical protein [K12373; EC 3.2.1.52]
* EMIHUDRAFT_440875: hypothetical protein [K12373; EC 3.2.1.52]
* EMIHUDRAFT_446686: hypothetical protein [K12373; EC 3.2.1.52]

## Compounds on the reference map, across all species
(GlcNAc)2 (Man)9 (Asn)1; (GlcNAc)2 (Man)5 (Asn)1; (GlcNAc)3 (Man)5 (Asn)1; (GlcNAc)3 (Man)3 (Asn)1; (GlcNAc)4 (Man)3 (Asn)1; Core fucose; (Gal)2 (GlcNAc)4 (LFuc)1 (Man)3 (Asn)1; (GlcNAc)4 (Man)3 (Xyl)1 (Asn)1; (GlcNAc)2 (Man)9 (Asn)1; (GlcNAc)3 (LFuc)2 (Man)3; (GlcNAc)2 (LFuc)1 (Man)3 (Xyl)1 (Asn)1; (GlcNAc)2 (Man)8 (Asn)1; (Gal)2 (GlcNAc)4 (LFuc)1 (Man)3 (Neu5Ac)2 (Asn)1; (GlcNAc)3 (LFuc)1 (Man)3 (Asn)1; (GlcNAc)2 (Man)10 (Asn)1; (GlcNAc)2 (LFuc)2 (Man)3 (Asn)1; (GalNAc)2 (GlcNAc)4 (LFuc)1 (Man)3 (Asn)1; (GlcNAc)2 (Man)13 (Asn)1; (GalNAc)2 (GlcNAc)4 (LFuc)1 (Man)3 (S)2 (Asn)1; (Gal)2 (GlcNAc)4 (LFuc)3 (Man)3 (Xyl)1 (Asn)1; (GlcNAc)2 (Man)15 (Asn)1; (GlcNAc)2 (Man)15 (Asn)1; (GlcNAc)2 (Man)19 (Asn)1; (GlcNAc)2 (Man)23 (Asn)1; (GlcNAc)2 (Man)24 (P)1 (Asn)1; (GlcNAc)2 (Man)31 (P)1 (Asn)1; (Gal)2 (GlcNAc)4 (LFuc)1 (Man)3 (Xyl)1 (Asn)1; (GlcNAc)4 (LFuc)1 (Man)3 (Xyl)1 (Asn)1; (Gal)1 (GlcNAc)3 (LFuc)1 (Man)3 (Asn)1; (Gal)1 (GlcNAc)2 (LFuc)1 (Man)3 (Asn)1; (Gal)1 (GlcNAc)2 (LFuc)2 (Man)3 (Asn)1

## Related pathways
* N-Glycan biosynthesis
